Organism: Zoysia pacifica
Source: PlantRegMap (part 2 of 2)

Genes with the motif in their promoter, continued:
Zpz_sc01095.1.g00060.1.sm.mkhc Zpz_sc01096.1.g00150.1.sm.mkhc Zpz_sc01098.1.g00160.1.sm.mk Zpz_sc01101.1.g00140.1.sm.mk Zpz_sc01107.1.g00120.1.sm.mkhc Zpz_sc01112.1.g00030.1.am.mk Zpz_sc01119.1.g00150.1.am.mk Zpz_sc01121.1.g00120.1.am.mk Zpz_sc01121.1.g00210.1.am.mk Zpz_sc01122.1.g00100.1.am.mk Zpz_sc01128.1.g00130.1.sm.mk Zpz_sc01129.1.g00040.1.sm.mk Zpz_sc01143.1.g00070.1.sm.mk Zpz_sc01146.1.g00110.1.am.mkhc Zpz_sc01153.1.g00110.1.am.mk Zpz_sc01154.1.g00120.1.am.mk Zpz_sc01158.1.g00100.1.am.mk Zpz_sc01163.1.g00140.1.am.mkhc Zpz_sc01164.1.g00100.1.sm.mk Zpz_sc01168.1.g00190.1.sm.mk Zpz_sc01168.1.g00200.1.sm.mkhc Zpz_sc01169.1.g00070.1.sm.mk Zpz_sc01172.1.g00230.1.am.mk Zpz_sc01176.1.g00140.1.sm.mkhc Zpz_sc01185.1.g00090.1.sm.mk
Zpz_sc01185.1.g00170.1.sm.mk Zpz_sc01192.1.g00070.1.am.mk Zpz_sc01192.1.g00080.1.am.mk Zpz_sc01192.1.g00150.1.sm.mk Zpz_sc01198.1.g00160.1.am.mk Zpz_sc01198.1.g00170.1.sm.mkhc Zpz_sc01201.1.g00010.1.sm.mkhc Zpz_sc01201.1.g00020.1.sm.mk Zpz_sc01201.1.g00190.1.sm.mk Zpz_sc01202.1.g00010.1.am.mk Zpz_sc01202.1.g00020.1.sm.mkhc Zpz_sc01202.1.g00200.1.sm.mk Zpz_sc01211.1.g00210.1.sm.mk Zpz_sc01212.1.g00080.1.am.mk Zpz_sc01215.1.g00110.1.sm.mk Zpz_sc01217.1.g00070.1.am.mk Zpz_sc01226.1.g00020.1.am.mk Zpz_sc01226.1.g00130.1.am.mk Zpz_sc01228.1.g00040.1.am.mk Zpz_sc01228.1.g00080.1.sm.mk Zpz_sc01235.1.g00240.1.am.mk Zpz_sc01237.1.g00120.1.am.mk Zpz_sc01239.1.g00010.1.sm.mk Zpz_sc01241.1.g00130.1.sm.mkhc Zpz_sc01242.1.g00020.1.sm.mk
Zpz_sc01243.1.g00110.1.am.mk Zpz_sc01247.1.g00090.1.am.mk Zpz_sc01248.1.g00180.1.sm.mkhc Zpz_sc01256.1.g00120.1.am.mkhc Zpz_sc01258.1.g00200.1.am.mk Zpz_sc01260.1.g00060.1.sm.mkhc Zpz_sc01260.1.g00110.1.am.mk Zpz_sc01262.1.g00050.1.sm.mk Zpz_sc01265.1.g00090.1.sm.mk Zpz_sc01272.1.g00050.1.am.mk Zpz_sc01277.1.g00100.1.sm.mkhc Zpz_sc01278.1.g00090.1.sm.mkhc Zpz_sc01280.1.g00030.1.am.mk Zpz_sc01280.1.g00060.1.sm.mk Zpz_sc01281.1.g00070.1.am.mk Zpz_sc01282.1.g00180.1.sm.mk Zpz_sc01289.1.g00150.1.am.mk Zpz_sc01296.1.g00040.1.sm.mkhc Zpz_sc01298.1.g00060.1.am.mk Zpz_sc01298.1.g00070.1.am.mk Zpz_sc01305.1.g00070.1.am.mkhc Zpz_sc01309.1.g00050.1.sm.mkhc Zpz_sc01309.1.g00080.1.sm.mkhc Zpz_sc01311.1.g00080.1.sm.mkhc Zpz_sc01329.1.g00140.1.sm.mk
Zpz_sc01331.1.g00090.1.am.mk Zpz_sc01334.1.g00090.1.sm.mkhc Zpz_sc01336.1.g00090.1.am.mk Zpz_sc01337.1.g00100.1.sm.mkhc Zpz_sc01340.1.g00060.1.am.mk Zpz_sc01345.1.g00030.1.am.mk Zpz_sc01352.1.g00040.1.sm.mk Zpz_sc01367.1.g00110.1.sm.mk Zpz_sc01368.1.g00220.1.sm.mkhc Zpz_sc01372.1.g00050.1.sm.mkhc Zpz_sc01374.1.g00020.1.am.mk Zpz_sc01375.1.g00060.1.sm.mkhc Zpz_sc01382.1.g00070.1.sm.mk Zpz_sc01397.1.g00210.1.am.mk Zpz_sc01402.1.g00120.1.sm.mkhc Zpz_sc01405.1.g00160.1.sm.mk Zpz_sc01409.1.g00100.1.es.mkhc Zpz_sc01421.1.g00040.1.sm.mk Zpz_sc01435.1.g00060.1.sm.mk Zpz_sc01436.1.g00060.1.sm.mk Zpz_sc01443.1.g00050.1.sm.mkhc Zpz_sc01443.1.g00090.1.am.mk Zpz_sc01445.1.g00010.1.sm.mk Zpz_sc01447.1.g00090.1.am.mk Zpz_sc01454.1.g00210.1.am.mk
Zpz_sc01454.1.g00220.1.sm.mk Zpz_sc01469.1.g00040.1.am.mk Zpz_sc01469.1.g00050.1.sm.mkhc Zpz_sc01482.1.g00080.1.sm.mkhc Zpz_sc01483.1.g00030.1.sm.mkhc Zpz_sc01492.1.g00060.1.am.mk Zpz_sc01500.1.g00050.1.sm.mkhc Zpz_sc01507.1.g00090.1.sm.mkhc Zpz_sc01515.1.g00100.1.sm.mkhc Zpz_sc01515.1.g00110.1.sm.mk Zpz_sc01516.1.g00050.1.am.mkhc Zpz_sc01527.1.g00110.1.sm.mkhc Zpz_sc01528.1.g00110.1.am.mk Zpz_sc01531.1.g00070.1.am.mk Zpz_sc01534.1.g00060.1.am.mk Zpz_sc01539.1.g00160.1.sm.mkhc Zpz_sc01547.1.g00050.1.sm.mk Zpz_sc01549.1.g00080.1.sm.mkhc Zpz_sc01551.1.g00180.1.am.mk Zpz_sc01552.1.g00130.1.sm.mk Zpz_sc01559.1.g00080.1.am.mk Zpz_sc01572.1.g00140.1.sm.mk Zpz_sc01572.1.g00150.1.am.mk Zpz_sc01577.1.g00030.1.am.mk Zpz_sc01577.1.g00130.1.am.mk
Zpz_sc01578.1.g00090.1.sm.mk Zpz_sc01585.1.g00010.1.am.mk Zpz_sc01589.1.g00030.1.am.mk Zpz_sc01602.1.g00050.1.am.mkhc Zpz_sc01605.1.g00070.1.sm.mkhc Zpz_sc01608.1.g00120.1.am.mk Zpz_sc01610.1.g00080.1.am.mk Zpz_sc01631.1.g00080.1.am.mk Zpz_sc01646.1.g00100.1.sm.mk Zpz_sc01653.1.g00040.1.sm.mk Zpz_sc01662.1.g00010.1.am.mk Zpz_sc01662.1.g00020.1.am.mk Zpz_sc01662.1.g00120.1.sm.mkhc Zpz_sc01672.1.g00050.1.am.mk Zpz_sc01673.1.g00090.1.am.mk Zpz_sc01681.1.g00160.1.am.mkhc Zpz_sc01687.1.g00010.1.sm.mkhc Zpz_sc01690.1.g00020.1.sm.mk Zpz_sc01690.1.g00070.1.sm.mk Zpz_sc01690.1.g00080.1.am.mk Zpz_sc01700.1.g00110.1.sm.mk Zpz_sc01701.1.g00010.1.sm.mkhc Zpz_sc01701.1.g00050.1.am.mk Zpz_sc01706.1.g00080.1.am.mk Zpz_sc01706.1.g00090.1.am.mk
Zpz_sc01706.1.g00100.1.am.mk Zpz_sc01708.1.g00070.1.sm.mkhc Zpz_sc01709.1.g00060.1.sm.mkhc Zpz_sc01709.1.g00070.1.sm.mkhc Zpz_sc01712.1.g00030.1.sm.mk Zpz_sc01715.1.g00030.1.sm.mkhc Zpz_sc01717.1.g00170.1.am.mk Zpz_sc01724.1.g00060.1.am.mk Zpz_sc01726.1.g00010.1.am.mk Zpz_sc01726.1.g00030.1.am.mk Zpz_sc01760.1.g00130.1.sm.mkhc Zpz_sc01779.1.g00010.1.am.mk Zpz_sc01779.1.g00040.1.sm.mkhc Zpz_sc01781.1.g00010.1.sm.mk Zpz_sc01784.1.g00120.1.sm.mkhc Zpz_sc01789.1.g00030.1.sm.mkhc Zpz_sc01795.1.g00100.1.am.mk Zpz_sc01809.1.g00120.1.sm.mkhc Zpz_sc01824.1.g00190.1.am.mkhc Zpz_sc01838.1.g00040.1.am.mk Zpz_sc01845.1.g00090.1.sm.mk Zpz_sc01857.1.g00020.1.am.mk Zpz_sc01860.1.g00140.1.am.mk Zpz_sc01861.1.g00090.1.am.mk Zpz_sc01877.1.g00030.1.sm.mkhc
Zpz_sc01879.1.g00070.1.sm.mk Zpz_sc01884.1.g00120.1.am.mk Zpz_sc01884.1.g00140.1.sm.mkhc Zpz_sc01892.1.g00070.1.am.mk Zpz_sc01898.1.g00010.1.am.mk Zpz_sc01904.1.g00010.1.sm.mk Zpz_sc01911.1.g00040.1.am.mkhc Zpz_sc01912.1.g00100.1.am.mk Zpz_sc01919.1.g00020.1.sm.mk Zpz_sc01922.1.g00050.1.am.mk Zpz_sc01925.1.g00090.1.am.mk Zpz_sc01936.1.g00010.1.am.mk Zpz_sc01936.1.g00110.1.sm.mk Zpz_sc01944.1.g00070.1.sm.mk Zpz_sc01945.1.g00060.1.sm.mkhc Zpz_sc01949.1.g00010.1.sm.mk Zpz_sc01949.1.g00090.1.sm.mk Zpz_sc01968.1.g00020.1.am.mkhc Zpz_sc01968.1.g00030.1.am.mk Zpz_sc01969.1.g00080.1.am.mk Zpz_sc01971.1.g00050.1.am.mk Zpz_sc01972.1.g00020.1.sm.mkhc Zpz_sc01973.1.g00070.1.am.mk Zpz_sc01974.1.g00110.1.sm.mk Zpz_sc01975.1.g00040.1.sm.mk
Zpz_sc01976.1.g00030.1.am.mkhc Zpz_sc01977.1.g00130.1.am.mk Zpz_sc02006.1.g00020.1.sm.mk Zpz_sc02007.1.g00040.1.sm.mkhc Zpz_sc02007.1.g00050.1.sm.mkhc Zpz_sc02008.1.g00020.1.am.mk Zpz_sc02012.1.g00060.1.sm.mk Zpz_sc02016.1.g00190.1.sm.mk Zpz_sc02019.1.g00040.1.sm.mk Zpz_sc02023.1.g00020.1.sm.mkhc Zpz_sc02024.1.g00010.1.am.mk Zpz_sc02028.1.g00070.1.am.mk Zpz_sc02032.1.g00150.1.am.mkhc Zpz_sc02035.1.g00110.1.am.mk Zpz_sc02035.1.g00120.1.am.mk Zpz_sc02037.1.g00050.1.am.mk Zpz_sc02041.1.g00100.1.am.mk Zpz_sc02054.1.g00050.1.sm.mk Zpz_sc02054.1.g00060.1.am.mk Zpz_sc02059.1.g00100.1.am.mk Zpz_sc02072.1.g00080.1.sm.mkhc Zpz_sc02073.1.g00020.1.am.mk Zpz_sc02073.1.g00080.1.sm.mkhc Zpz_sc02089.1.g00050.1.sm.mk Zpz_sc02099.1.g00010.1.am.mk
Zpz_sc02104.1.g00050.1.sm.mkhc Zpz_sc02108.1.g00050.1.am.mkhc Zpz_sc02127.1.g00110.1.sm.mkhc Zpz_sc02146.1.g00030.1.sm.mkhc Zpz_sc02146.1.g00050.1.am.mkhc Zpz_sc02148.1.g00120.1.am.mk Zpz_sc02156.1.g00110.1.sm.mkhc Zpz_sc02168.1.g00030.1.am.mk Zpz_sc02174.1.g00090.1.am.mk Zpz_sc02181.1.g00010.1.sm.mk Zpz_sc02181.1.g00030.1.sm.mk Zpz_sc02183.1.g00080.1.am.mk Zpz_sc02200.1.g00010.1.am.mk Zpz_sc02209.1.g00060.1.sm.mk Zpz_sc02209.1.g00070.1.sm.mkhc Zpz_sc02213.1.g00110.1.sm.mk Zpz_sc02241.1.g00050.1.sm.mkhc Zpz_sc02250.1.g00120.1.am.mk Zpz_sc02255.1.g00050.1.am.mk Zpz_sc02264.1.g00040.1.sm.mkhc Zpz_sc02268.1.g00030.1.sm.mkhc Zpz_sc02268.1.g00050.1.am.mk Zpz_sc02271.1.g00060.1.am.mk Zpz_sc02271.1.g00080.1.am.mk Zpz_sc02299.1.g00050.1.sm.mk
Zpz_sc02306.1.g00050.1.am.mk Zpz_sc02317.1.g00130.1.sm.mk Zpz_sc02328.1.g00080.1.am.mk Zpz_sc02376.1.g00020.1.am.mk Zpz_sc02382.1.g00060.1.sm.mk Zpz_sc02382.1.g00070.1.am.mk Zpz_sc02386.1.g00040.1.sm.mkhc Zpz_sc02388.1.g00070.1.sm.mkhc Zpz_sc02389.1.g00030.1.am.mk Zpz_sc02392.1.g00010.1.sm.mk Zpz_sc02392.1.g00020.1.sm.mk Zpz_sc02392.1.g00070.1.am.mk Zpz_sc02402.1.g00050.1.am.mkhc Zpz_sc02416.1.g00070.1.am.mkhc Zpz_sc02421.1.g00110.1.am.mk Zpz_sc02424.1.g00040.1.am.mk Zpz_sc02428.1.g00060.1.am.mk Zpz_sc02430.1.g00020.1.sm.mkhc Zpz_sc02430.1.g00050.1.sm.mk Zpz_sc02430.1.g00100.1.am.mk Zpz_sc02442.1.g00110.1.sm.mkhc Zpz_sc02446.1.g00110.1.am.mk Zpz_sc02447.1.g00030.1.sm.mk Zpz_sc02458.1.g00070.1.sm.mk Zpz_sc02459.1.g00020.1.am.mk
Zpz_sc02467.1.g00010.1.sm.mkhc Zpz_sc02469.1.g00030.1.sm.mk Zpz_sc02485.1.g00040.1.am.mk Zpz_sc02489.1.g00030.1.am.mk Zpz_sc02508.1.g00010.1.am.mk Zpz_sc02509.1.g00060.1.sm.mk Zpz_sc02514.1.g00030.1.am.mk Zpz_sc02524.1.g00040.1.am.mk Zpz_sc02531.1.g00090.1.am.mk Zpz_sc02531.1.g00100.1.am.mk Zpz_sc02540.1.g00070.1.am.mk Zpz_sc02556.1.g00050.1.sm.mkhc Zpz_sc02557.1.g00070.1.sm.mkhc Zpz_sc02558.1.g00060.1.sm.mk Zpz_sc02573.1.g00030.1.sm.mk Zpz_sc02576.1.g00050.1.sm.mk Zpz_sc02580.1.g00090.1.am.mk Zpz_sc02591.1.g00100.1.sm.mkhc Zpz_sc02594.1.g00010.1.sm.mkhc Zpz_sc02600.1.g00020.1.am.mk Zpz_sc02600.1.g00110.1.am.mk Zpz_sc02602.1.g00020.1.am.mk Zpz_sc02606.1.g00060.1.sm.mkhc Zpz_sc02607.1.g00070.1.sm.mk Zpz_sc02609.1.g00060.1.sm.mkhc
Zpz_sc02613.1.g00030.1.am.mkhc Zpz_sc02619.1.g00090.1.am.mk Zpz_sc02629.1.g00080.1.sm.mkhc Zpz_sc02633.1.g00100.1.sm.mkhc Zpz_sc02642.1.g00010.1.sm.mk Zpz_sc02648.1.g00100.1.am.mk Zpz_sc02655.1.g00100.1.sm.mk Zpz_sc02667.1.g00010.1.am.mk Zpz_sc02668.1.g00020.1.es.mkhc Zpz_sc02669.1.g00010.1.am.mk Zpz_sc02670.1.g00050.1.sm.mkhc Zpz_sc02677.1.g00020.1.am.mk Zpz_sc02680.1.g00100.1.am.mkhc Zpz_sc02680.1.g00110.1.am.mk Zpz_sc02681.1.g00100.1.am.mk Zpz_sc02688.1.g00110.1.am.mk Zpz_sc02689.1.g00040.1.am.mk Zpz_sc02690.1.g00040.1.sm.mk Zpz_sc02694.1.g00030.1.sm.mkhc Zpz_sc02705.1.g00100.1.am.mk Zpz_sc02712.1.g00020.1.sm.mkhc Zpz_sc02717.1.g00040.1.am.mk Zpz_sc02717.1.g00120.1.sm.mkhc Zpz_sc02730.1.g00090.1.am.mk Zpz_sc02769.1.g00090.1.sm.mk
Zpz_sc02770.1.g00020.1.am.mk Zpz_sc02770.1.g00030.1.am.mk Zpz_sc02779.1.g00020.1.sm.mk Zpz_sc02782.1.g00010.1.am.mk Zpz_sc02808.1.g00020.1.sm.mkhc Zpz_sc02814.1.g00010.1.es.mkhc Zpz_sc02829.1.g00070.1.am.mkhc Zpz_sc02842.1.g00020.1.am.mkhc Zpz_sc02857.1.g00030.1.sm.mkhc Zpz_sc02870.1.g00080.1.am.mk Zpz_sc02870.1.g00090.1.sm.mkhc Zpz_sc02882.1.g00030.1.sm.mk Zpz_sc02882.1.g00040.1.am.mk Zpz_sc02887.1.g00030.1.am.mk Zpz_sc02891.1.g00100.1.am.mkhc Zpz_sc02912.1.g00010.1.am.mk Zpz_sc02922.1.g00060.1.sm.mk Zpz_sc02931.1.g00020.1.sm.mkhc Zpz_sc02946.1.g00040.1.sm.mkhc Zpz_sc02951.1.g00050.1.sm.mk Zpz_sc02951.1.g00080.1.am.mk Zpz_sc02968.1.g00080.1.am.mk Zpz_sc02979.1.g00060.1.sm.mk Zpz_sc02986.1.g00020.1.sm.mkhc Zpz_sc02991.1.g00020.1.sm.mkhc
Zpz_sc02994.1.g00020.1.am.mk Zpz_sc02997.1.g00100.1.sm.mk Zpz_sc03008.1.g00040.1.sm.mk Zpz_sc03017.1.g00030.1.am.mk Zpz_sc03019.1.g00060.1.sm.mkhc Zpz_sc03021.1.g00040.1.sm.mkhc Zpz_sc03023.1.g00020.1.am.mkhc Zpz_sc03025.1.g00060.1.am.mk Zpz_sc03026.1.g00010.1.am.mk Zpz_sc03027.1.g00020.1.sm.mk Zpz_sc03028.1.g00010.1.sm.mkhc Zpz_sc03037.1.g00030.1.sm.mk Zpz_sc03048.1.g00010.1.sm.mk Zpz_sc03053.1.g00010.1.am.mk Zpz_sc03054.1.g00070.1.am.mk Zpz_sc03069.1.g00050.1.am.mk Zpz_sc03070.1.g00040.1.am.mk Zpz_sc03075.1.g00110.1.sm.mkhc Zpz_sc03075.1.g00120.1.sm.mk Zpz_sc03082.1.g00020.1.am.mk Zpz_sc03086.1.g00030.1.am.mk Zpz_sc03110.1.g00030.1.sm.mkhc Zpz_sc03121.1.g00010.1.am.mk Zpz_sc03136.1.g00100.1.am.mk Zpz_sc03159.1.g00010.1.sm.mk
Zpz_sc03166.1.g00010.1.am.mk Zpz_sc03189.1.g00020.1.am.mk Zpz_sc03192.1.g00030.1.am.mk Zpz_sc03192.1.g00040.1.am.mk Zpz_sc03209.1.g00060.1.sm.mkhc Zpz_sc03226.1.g00040.1.am.mk Zpz_sc03227.1.g00040.1.sm.mk Zpz_sc03266.1.g00010.1.am.mk Zpz_sc03266.1.g00030.1.am.mk Zpz_sc03266.1.g00100.1.am.mk Zpz_sc03266.1.g00120.1.am.mk Zpz_sc03273.1.g00010.1.am.mk Zpz_sc03279.1.g00010.1.sm.mk Zpz_sc03332.1.g00020.1.sm.mk Zpz_sc03333.1.g00030.1.am.mk Zpz_sc03370.1.g00030.1.am.mk Zpz_sc03371.1.g00060.1.sm.mk Zpz_sc03376.1.g00060.1.sm.mkhc Zpz_sc03377.1.g00040.1.am.mk Zpz_sc03380.1.g00050.1.am.mk Zpz_sc03380.1.g00060.1.am.mkhc Zpz_sc03391.1.g00050.1.sm.mk Zpz_sc03391.1.g00060.1.sm.mkhc Zpz_sc03400.1.g00050.1.am.mk Zpz_sc03463.1.g00030.1.sm.mkhc
Zpz_sc03467.1.g00020.1.sm.mkhc Zpz_sc03469.1.g00030.1.sm.mkhc Zpz_sc03471.1.g00040.1.am.mk Zpz_sc03501.1.g00020.1.am.mk Zpz_sc03523.1.g00010.1.am.mk Zpz_sc03578.1.g00050.1.am.mk Zpz_sc03595.1.g00020.1.am.mk Zpz_sc03621.1.g00010.1.sm.mk Zpz_sc03635.1.g00020.1.am.mk Zpz_sc03640.1.g00010.1.am.mk Zpz_sc03655.1.g00040.1.am.mk Zpz_sc03662.1.g00030.1.sm.mkhc Zpz_sc03722.1.g00010.1.am.mk Zpz_sc03726.1.g00040.1.am.mk Zpz_sc03738.1.g00010.1.am.mk Zpz_sc03740.1.g00020.1.am.mk Zpz_sc03741.1.g00010.1.sm.mk Zpz_sc03753.1.g00040.1.am.mk Zpz_sc03767.1.g00030.1.sm.mk Zpz_sc03769.1.g00040.1.am.mkhc Zpz_sc03801.1.g00010.1.sm.mkhc Zpz_sc03808.1.g00080.1.am.mk Zpz_sc03816.1.g00030.1.am.mk Zpz_sc03816.1.g00060.1.am.mk Zpz_sc03817.1.g00020.1.sm.mk
Zpz_sc03837.1.g00030.1.sm.mk Zpz_sc03839.1.g00020.1.am.mkhc Zpz_sc03852.1.g00070.1.sm.mkhc Zpz_sc03857.1.g00050.1.am.mk Zpz_sc03882.1.g00030.1.sm.mkhc Zpz_sc03882.1.g00040.1.am.mk Zpz_sc03887.1.g00020.1.am.mk Zpz_sc03927.1.g00050.1.am.mk Zpz_sc03961.1.g00030.1.am.mk Zpz_sc03961.1.g00040.1.am.mk Zpz_sc03984.1.g00020.1.am.mk Zpz_sc03988.1.g00030.1.am.mk Zpz_sc04000.1.g00020.1.am.mk Zpz_sc04000.1.g00040.1.sm.mkhc Zpz_sc04008.1.g00040.1.am.mk Zpz_sc04008.1.g00060.1.sm.mkhc Zpz_sc04040.1.g00030.1.sm.mkhc Zpz_sc04043.1.g00020.1.sm.mk Zpz_sc04046.1.g00060.1.am.mk Zpz_sc04055.1.g00030.1.am.mk Zpz_sc04059.1.g00100.1.sm.mk Zpz_sc04093.1.g00020.1.am.mk Zpz_sc04127.1.g00040.1.am.mk Zpz_sc04127.1.g00070.1.am.mk Zpz_sc04132.1.g00060.1.am.mk
Zpz_sc04224.1.g00030.1.sm.mk Zpz_sc04225.1.g00030.1.am.mk Zpz_sc04278.1.g00050.1.sm.mk Zpz_sc04299.1.g00040.1.sm.mkhc Zpz_sc04321.1.g00010.1.sm.mkhc Zpz_sc04326.1.g00030.1.es.mkhc Zpz_sc04344.1.g00020.1.sm.mkhc Zpz_sc04348.1.g00010.1.am.mk Zpz_sc04352.1.g00010.1.sm.mkhc Zpz_sc04383.1.g00010.1.sm.mk Zpz_sc04407.1.g00030.1.am.mk Zpz_sc04461.1.g00010.1.am.mk Zpz_sc04588.1.g00010.1.am.mk Zpz_sc04624.1.g00040.1.am.mk Zpz_sc04629.1.g00020.1.am.mk Zpz_sc04699.1.g00020.1.am.mk Zpz_sc04752.1.g00020.1.am.mkhc Zpz_sc04764.1.g00020.1.sm.mkhc Zpz_sc04809.1.g00010.1.am.mk Zpz_sc04813.1.g00020.1.am.mk Zpz_sc04817.1.g00010.1.am.mk Zpz_sc04828.1.g00010.1.am.mk Zpz_sc04846.1.g00010.1.sm.mk Zpz_sc04849.1.g00010.1.sm.mkhc Zpz_sc04858.1.g00020.1.am.mk
Zpz_sc04860.1.g00010.1.am.mk Zpz_sc04918.1.g00010.1.am.mk Zpz_sc04946.1.g00020.1.am.mk Zpz_sc04986.1.g00030.1.am.mkhc Zpz_sc05112.1.g00040.1.am.mk Zpz_sc05210.1.g00040.1.am.mk Zpz_sc05215.1.g00010.1.am.mk Zpz_sc05234.1.g00020.1.sm.mkhc Zpz_sc05378.1.g00010.1.am.mk Zpz_sc05386.1.g00030.1.am.mk Zpz_sc05408.1.g00020.1.am.mk Zpz_sc05430.1.g00010.1.sm.mk Zpz_sc05437.1.g00010.1.am.mk Zpz_sc05448.1.g00020.1.am.mk Zpz_sc05663.1.g00010.1.am.mk Zpz_sc05696.1.g00010.1.am.mk Zpz_sc05873.1.g00020.1.sm.mk Zpz_sc05902.1.g00030.1.am.mk Zpz_sc05917.1.g00030.1.am.mkhc Zpz_sc05925.1.g00010.1.am.mkhc Zpz_sc06100.1.g00020.1.sm.mkhc Zpz_sc06243.1.g00010.1.am.mk Zpz_sc06315.1.g00010.1.am.mk Zpz_sc06315.1.g00020.1.am.mk Zpz_sc06457.1.g00010.1.am.mk
Zpz_sc06624.1.g00010.1.am.mk Zpz_sc06631.1.g00010.1.am.mk Zpz_sc06761.1.g00020.1.am.mk Zpz_sc06783.1.g00020.1.sm.mk Zpz_sc06934.1.g00020.1.am.mk Zpz_sc06997.1.g00010.1.am.mk Zpz_sc06997.1.g00020.1.am.mk Zpz_sc07016.1.g00010.1.am.mk Zpz_sc07128.1.g00010.1.am.mk Zpz_sc07183.1.g00010.1.sm.mk Zpz_sc07609.1.g00010.1.am.mk Zpz_sc07621.1.g00010.1.am.mk Zpz_sc07737.1.g00010.1.am.mkhc Zpz_sc07782.1.g00010.1.am.mk Zpz_sc07971.1.g00010.1.sm.mk Zpz_sc08548.1.g00020.1.sm.mk Zpz_sc11063.1.g00010.1.sm.mk

Regulon: Zpz_sc01473.1.g00050.1.am.mkhc targets
